L-cysteine biosynthesis in Acinetobacter lanii

Class: Amino-acid biosynthesis. Proteins placed by automatic annotation (unreviewed entries).

Sub-pathway: L-cysteine from L-serine
Step 2 of 2: cysteine synthase (EC 2.5.1.47). Genes: cysK (G8D99_08675, A0A6G8S534), cysM (G8D99_12770, A0A6G8S6M0)
  O-acetyl-L-serine + hydrogen sulfide = L-cysteine + acetate [RHEA:14829]
